# Protein homeostasis > autophagy > phagophore expansion > ATG12-ATG5-ATG16 conjugation system > regulatory factor (ATG5)

Organism: Oropetium thomaeum
Source: MapMan bin assignment (PLAZA 5.0)

Genes assigned to this bin (1):
- Ot_Chr1_g14168

Identifier: 19.3.3.3.2
Parent bin: Protein homeostasis > autophagy > phagophore expansion > ATG12-ATG5-ATG16 conjugation system
